Pathway: Ribosome - Herbiconiux salviae
KEGG pathway hea03010
Organism: Herbiconiux salviae (Prokaryotes > Bacteria > Actinomycetota > Herbiconiux)
Derived from the reference map by orthology, which does not show that the pathway is active here.
Class: Genetic Information Processing > Translation

[Genes]
  rpsA (HL652_07960): 30S ribosomal protein S1 [K02945]
  rpsB (HL652_03935): 30S ribosomal protein S2 [K02967]
  rpsC (HL652_01200): 30S ribosomal protein S3 [K02982]
  rpsD (HL652_08235): 30S ribosomal protein S4 [K02986]
  rpsE (HL652_01250): 30S ribosomal protein S5 [K02988]
  rpsF (HL652_18770): 30S ribosomal protein S6 [K02990]
  rpsG (HL652_01115): 30S ribosomal protein S7 [K02992]
  rpsH (HL652_01235): 30S ribosomal protein S8 [K02994]
  rpsI (HL652_01360): 30S ribosomal protein S9 [K02996]
  rpsJ (HL652_01165): 30S ribosomal protein S10 [K02946]
  rpsK (HL652_01335): 30S ribosomal protein S11 [K02948]
  HL652_01110: 30S ribosomal protein S12 [K02950]
  rpsM (HL652_01330): 30S ribosomal protein S13 [K02952]
  rpsN (HL652_18620): 30S ribosomal protein S14 [K02954]
  rpsO (HL652_08855): 30S ribosomal protein S15 [K02956]
  rpsP (HL652_03850): 30S ribosomal protein S16 [K02959]
  rpsQ (HL652_01215): 30S ribosomal protein S17 [K02961]
  HL652_18760: 30S ribosomal protein S18 [K02963]
  rpsS (HL652_01190): 30S ribosomal protein S19 [K02965]
  rpsT (HL652_04795): 30S ribosomal protein S20 [K02968]
  rplA (HL652_14395): 50S ribosomal protein L1 [K02863]
  rplB (HL652_01185): 50S ribosomal protein L2 [K02886]
  rplC (HL652_01170): 50S ribosomal protein L3 [K02906]
  rplD (HL652_01175): 50S ribosomal protein L4 [K02926]
  rplE (HL652_01230): 50S ribosomal protein L5 [K02931]
  rplF (HL652_01240): 50S ribosomal protein L6 [K02933]
  rplL (HL652_14335): 50S ribosomal protein L7/L12 [K02935]
  rplI (HL652_18755): 50S ribosomal protein L9 [K02939]
  rplJ (HL652_14340): 50S ribosomal protein L10 [K02864]
  rplK (HL652_14400): 50S ribosomal protein L11 [K02867]
  rplM (HL652_01355): 50S ribosomal protein L13 [K02871]
  rplN (HL652_01220): 50S ribosomal protein L14 [K02874]
  rplO (HL652_01260): 50S ribosomal protein L15 [K02876]
  rplP (HL652_01205): 50S ribosomal protein L16 [K02878]
  rplQ (HL652_01345): 50S ribosomal protein L17 [K02879]
  rplR (HL652_01245): 50S ribosomal protein L18 [K02881]
  rplS (HL652_03880): 50S ribosomal protein L19 [K02884]
  rplT (HL652_05000): 50S ribosomal protein L20 [K02887]
  rplU (HL652_06390): 50S ribosomal protein L21 [K02888]
  rplV (HL652_01195): 50S ribosomal protein L22 [K02890]
  rplW (HL652_01180): 50S ribosomal protein L23 [K02892]
  rplX (HL652_01225): 50S ribosomal protein L24 [K02895]
  HL652_10515: 50S ribosomal protein L25/general stress protein Ctc [K02897]
  rpmA (HL652_06395): 50S ribosomal protein L27 [K02899]
  rpmB (HL652_18630): 50S ribosomal protein L28 [K02902]
  HL652_01210: 50S ribosomal protein L29 [K02904]
  rpmD (HL652_01255): 50S ribosomal protein L30 [K02907]
  HL652_07755: type B 50S ribosomal protein L31 [K02909]
  rpmF (HL652_10720): 50S ribosomal protein L32 [K02911]
  rpmG (HL652_18625): 50S ribosomal protein L33 [K02913]
  rpmH (HL652_18855): 50S ribosomal protein L34 [K02914]
  rpmI (HL652_04995): 50S ribosomal protein L35 [K02916]
  rpmJ (HL652_01325): 50S ribosomal protein L36 [K02919]
  HL652_01140: 16S ribosomal RNA [K01977]
  HL652_05080: 16S ribosomal RNA [K01977]
  HL652_01145: 23S ribosomal RNA [K01980]
  HL652_05085: 23S ribosomal RNA [K01980]
  rrf (HL652_05090): 5S ribosomal RNA [K01985]
  rrf (HL652_01150): 5S ribosomal RNA [K01985]
